One subsystem of Gut microbiome atlas model msp_1821, a genome-scale metabolic model of unclassified Bacteroides (metagenomic species pangenome msp_1821): 9 reactions.
The model file names no subsystems; reactions are grouped by the subsystem or pathway that their identifiers have in BiGG, VMH, KEGG or MetaCyc, so a group may be only a fragment of its pathway.

reaction | equation | compartment | EC | gene rule | PMID
Butanoyl-CoA:oxygen 2-oxidoreductase | Crotonyl-CoA + FADH2 => FAD + Butyryl-CoA | cytosol | 1.3.3.6, 1.3.99.2, 1.3.99.3, 1.3.99.- | - | -
Palmitoyl-CoA:oxygen 2-oxidoreductase | FADH2 + (2E)-Hexadecenoyl-CoA => FAD + Palmitoyl-CoA | cytosol | 1.3.3.6, 1.3.99.3, 1.3.99.13, 1.3.99.- | - | -
Octanoyl-CoA:oxygen 2-oxidoreductase | FADH2 + (2E)-Octenoyl-CoA => FAD + Octanoyl-CoA | cytosol | 1.3.3.6, 1.3.99.3, 1.3.99.13, 1.3.99.- | - | -
Lauroyl-CoA:(acceptor) 2,3-oxidoreductase | FADH2 + (2E)-Dodecenoyl-CoA => FAD + Lauroyl-CoA | cytosol | 1.3.3.6, 1.3.99.3, 1.3.99.13, 1.3.99.- | - | -
Tetradecanoyl-CoA:(acceptor) 2,3-oxidoreductase | FADH2 + (2E)-Tetradecenoyl-CoA => FAD + Myristoyl-CoA | cytosol | 1.3.3.6, 1.3.99.3, 1.3.99.13, 1.3.99.- | - | -
Hexanoyl-CoA:(acceptor) 2,3-oxidoreductase | FADH2 + (2E)-Hexenoyl-CoA => FAD + Hexanoyl-CoA | cytosol | 1.3.3.6, 1.3.99.2, 1.3.99.3, 1.3.99.13, 1.3.99.- | - | -
Decanoyl-CoA:(acceptor) 2,3-oxidoreductase | FADH2 + (2E)-Decenoyl-CoA => FAD + Decanoyl-CoA | cytosol | 1.3.3.6, 1.3.99.3, 1.3.99.13, 1.3.99.- | - | -
primary_alcohol:NAD+ oxidoreductase | NADH + H+ + RCHO => NAD + 1-Alcohol | cytosol | 1.1.1.1, 1.1.1.71 | - | -
Rubredoxin:NAD+ oxidoreductase | NAD + Reduced rubredoxin <=> NADH + H+ + Oxidized rubredoxin | cytosol | 1.18.1.1, 1.18.1.4 | - | -

Subsystem: Fatty Acid Degradation